L-lysine degradation via saccharopine pathway in Palleronia abyssalis

Class: Amino-acid degradation. Proteins placed by automatic annotation (unreviewed entries).

Sub-pathway: glutaryl-CoA from L-lysine
Step 6 of 6: dihydrolipoyllysine-residue succinyltransferase (EC 2.3.1.61). Genes: sucB (PAA8504_04142, A0A2R8C1J5)
  N(6)-[(R)-dihydrolipoyl]-L-lysyl-[protein] + succinyl-CoA = N(6)-[(R)-S(8)-succinyldihydrolipoyl]-L-lysyl-[protein] + CoA [RHEA:15213]
